Purine synthesis in Bacteroides fragilis ERR1203962
Subsystem of AGORA2 Bacteroides fragilis ERR1203962, a genome-scale metabolic model of Bacteroides fragilis ERR1203962, version 2.01. It holds 12 reactions and 12 genes.

- N6-(1,2-Dicarboxyethyl)-AMP <-> AMP + Fumarate in the cytosol. adenylsuccinate lyase (EC 4.3.2.2), encoded by ERR1203962.contigs.RAST.CDS.1975.
- (S)-2-[5-Amino-1-(5-phospho-D-ribosyl)imidazole-4-carboxamido]succinate <-> 5-Amino-1-(5-Phospho-D-ribosyl)imidazole-4-carboxamide + Fumarate in the cytosol. adenylosuccinate lyase (EC 4.3.2.2), encoded by ERR1203962.contigs.RAST.CDS.1975.
- 10-Formyltetrahydrofolate + 5-Amino-1-(5-Phospho-D-ribosyl)imidazole-4-carboxamide <-> 5-Formamido-1-(5-phospho-D-ribosyl)imidazole-4-carboxamide + 5,6,7,8-Tetrahydrofolate in the cytosol. Phosphoribosylaminoimidazolecarboxamide Formyltransferase (EC 2.1.2.3), encoded by (ERR1203962.contigs.RAST.CDS.1306 or ERR1203962.contigs.RAST.CDS.270) and (ERR1203962.contigs.RAST.CDS.270 or ERR1203962.contigs.RAST.CDS.1306).
- H2O + IMP <-> 5-Formamido-1-(5-phospho-D-ribosyl)imidazole-4-carboxamide in the cytosol. IMP Cyclohydrolase (EC 2.1.2.3, 3.5.4.10), encoded by (ERR1203962.contigs.RAST.CDS.1306 or ERR1203962.contigs.RAST.CDS.270) and (ERR1203962.contigs.RAST.CDS.1306 or ERR1203962.contigs.RAST.CDS.270).
- L-glutamine + H2O + 5-Phospho-alpha-D-ribose 1-diphosphate -> L-glutamate + Diphosphate + 5-Phospho-beta-D-ribosylamine in the cytosol. Glutamine Phosphoribosyldiphosphate Amidotransferase (EC 2.4.2.14), encoded by ERR1203962.contigs.RAST.CDS.1342 or ERR1203962.contigs.RAST.CDS.1652.
- ATP + Glycine + 5-Phospho-beta-D-ribosylamine -> ADP + N1-(5-Phospho-D-ribosyl)glycinamide + H+ + phosphate in the cytosol. phosphoribosylglycinamide synthetase (EC 6.3.4.13), encoded by ERR1203962.contigs.RAST.CDS.4500.
- 10-Formyltetrahydrofolate + N1-(5-Phospho-D-ribosyl)glycinamide -> N2-Formyl-N1-(5-phospho-D-ribosyl)glycinamide + H+ + 5,6,7,8-Tetrahydrofolate in the cytosol. phosphoribosylglycinamide formyltransferase, irreversible (EC 2.1.2.2), encoded by ERR1203962.contigs.RAST.CDS.4353.
- ATP + N2-Formyl-N1-(5-phospho-D-ribosyl)glycinamide + L-glutamine + H2O -> ADP + 2-(Formamido)-N1-(5-phospho-D-ribosyl)acetamidine + L-glutamate + H+ + phosphate in the cytosol. Phosphoribosylformylglycinamidine Synthase (EC 6.3.5.3), encoded by unknown gene and ERR1203962.contigs.RAST.CDS.2584 and ERR1203962.contigs.RAST.CDS.2584.
- ATP + 2-(Formamido)-N1-(5-phospho-D-ribosyl)acetamidine -> ADP + 5-amino-1-(5-phospho-D-ribosyl)imidazole + 2 H+ + phosphate in the cytosol. phosphoribosylaminoimidazole synthase (EC 6.3.3.1), encoded by ERR1203962.contigs.RAST.CDS.2188.
- 5-amino-1-(5-phospho-D-ribosyl)imidazole + ATP + Bicarbonate -> 5-amino-1-(5-phospho-D-ribosyl)imidazole-4-carboxylate + ADP + H+ + phosphate in the cytosol. Phosphoribosylaminoimidazole carboxylase (EC 4.1.1.21), encoded by unknown gene and ERR1203962.contigs.RAST.CDS.1201.
- 5-amino-1-(5-phospho-D-ribosyl)imidazole-4-carboxylate + L-aspartate + ATP -> (S)-2-[5-Amino-1-(5-phospho-D-ribosyl)imidazole-4-carboxamido]succinate + ADP + H+ + phosphate in the cytosol. phosphoribosylaminoimidazolesuccinocarboxamide synthase (EC 6.3.2.6), encoded by ERR1203962.contigs.RAST.CDS.2195.
- ATP + Formate + N1-(5-Phospho-D-ribosyl)glycinamide -> ADP + N2-Formyl-N1-(5-phospho-D-ribosyl)glycinamide + H+ + phosphate in the cytosol. GAR transformylase-T (EC 2.1.2.-), encoded by ERR1203962.contigs.RAST.CDS.3529.